Predicted complex RBM17-RIOK3-SCAF8
Organism: Homo sapiens
Complex Portal accession: CPX-24039

Components:
RIOK3 (Serine/threonine-protein kinase RIO3, UniProt O14730)
RBM17 (Splicing factor 45, UniProt Q96I25)
SCAF8 (SR-related and CTD-associated factor 8, UniProt Q9UPN6)

hu.MAP: huMAP3_02391.1
Evidence: machine learning method evidence used in automatic assertion (ECO:0008004)